MapMan bin: Cell wall organisation > hemicellulose > arabinogalactan > biosynthesis
Species: Cucumis sativus
Database: MapMan bin assignment (MapMan store resource 536)
Identifier: 21.2.5.1
Parent bin: Cell wall organisation > hemicellulose > arabinogalactan
Child terms with annotated genes: Cell wall organisation > hemicellulose > arabinogalactan > biosynthesis > beta-1,3-galactosyltransferase (10); Cell wall organisation > hemicellulose > arabinogalactan > biosynthesis > beta-1,6-galactosyltransferase (1); Cell wall organisation > hemicellulose > arabinogalactan > biosynthesis > beta-1,6-glucuronosyltransferase (2); Cell wall organisation > hemicellulose > arabinogalactan > biosynthesis > beta-1,3-arabinofuranosyltransferase (RAY) (1)

Cell wall organisation > hemicellulose > arabinogalactan > biosynthesis > beta-1,3-galactosyltransferase (10):
- csav3_5g039400
- csav3_4g028630
- csav3_6g049030
- csav3_1g010720
- csav3_1g022990
- csav3_2g034920
- csav3_4g033200
- csav3_5g001510
- csav3_3g005030
- csav3_7g003550

Cell wall organisation > hemicellulose > arabinogalactan > biosynthesis > beta-1,6-galactosyltransferase (1):
- csav3_6g015050

Cell wall organisation > hemicellulose > arabinogalactan > biosynthesis > beta-1,6-glucuronosyltransferase (2):
- csav3_3g034970
- csav3_3g041780

Cell wall organisation > hemicellulose > arabinogalactan > biosynthesis > beta-1,3-arabinofuranosyltransferase (RAY) (1):
csav3_5g031120
